arsenate detoxification I in Candidatus Merdicola faecigallinarum
Subsystem of Merdicola_faecigallinarum_corn_gapFilled_adapted (ParkinsonLab/Chicken_microbiome), a genome-scale metabolic model of Candidatus Merdicola faecigallinarum. It holds 3 reactions and 18 genes.

1. ATP phosphohydrolase (protein-secreting), EC 7.6.2.2, 3.6.3.44
   H2O + ATP → Phosphate + H+ + ADP  (cytosol)
   Genes: k141_146_5421_2605 and (k141_152_5565_6266 or k141_248_4434_6158 or k141_248_11560_13134 or k141_250_25206_23758 or k141_251_10545_9007 or k141_253_41589_39997 or k141_253_43492_41792) and (k141_158_14795_16402 or k141_248_6202_8025 or k141_248_13139_14980) and k141_191_32557_33888 and k141_191_34871_36157

2. phosphate-transporting ATPase, EC 3.6.3.27, 3.A.1.7.-, 7.3.2.1
   H2O [cytosol] + ATP [cytosol] + Phosphate [extracellular space] → 2 Phosphate [cytosol] + H+ [cytosol] + ADP [cytosol]
   Genes: k141_158_14795_16402 or k141_158_12941_14677 or k141_248_11560_13134 or k141_248_13139_14980 or k141_248_4434_6158 or k141_248_6190_8010 or k141_253_43492_41792 or k141_253_41589_39997 or k141_155_4692_5693

3. ATP phosphohydrolase (ferric-ion-transporting), EC 3.6.3.30, 7.2.2.e
   H2O [cytosol] + ATP [cytosol] + fe3 [extracellular space] → Phosphate [cytosol] + H+ [cytosol] + ADP [cytosol] + fe3 [cytosol]
   Genes: k141_250_25206_23758 or k141_251_10545_9007 or k141_238_10995_13187 or k141_248_13139_14980 or k141_74_4959_3109